Cofactor and Prosthetic Group Biosynthesis in Moorella thermoacetica ATCC 39073
Subsystem of EMBL GEMs Moorella thermoacetica ATCC 39073, a genome-scale metabolic model of Moorella thermoacetica ATCC 39073. It holds 102 reactions and 69 genes.
The model file names no subsystems; reactions are grouped by the subsystem or pathway that their identifiers have in BiGG, VMH, KEGG or MetaCyc, so a group may be only a fragment of its pathway.

1. 4-aminobenzoate synthase, EC 4.1.3.38
   4-amino-4-deoxychorismate → 4-Aminobenzoate + H+ + Pyruvate  (cytosol)
   Genes: YP_430482.1

2. Dihydropteroate synthase, EC 2.5.1.15
   4-Aminobenzoate + 6-hydroxymethyl-dihydropterin pyrophosphate → Dihydropteroate + Diphosphate  (cytosol)
   Genes: YP_428992.1

3. Dihydrofolate synthase, EC 6.3.2.17
   ATP + Dihydropteroate + L-Glutamate → ADP + 7,8-Dihydrofolate + H+ + Phosphate  (cytosol)
   Genes: YP_429406.1

4. Dihydrofolate reductase, EC 1.5.1.3
   7,8-Dihydrofolate + H+ + NADPH ⇌ NADP+ + 5,6,7,8-Tetrahydrofolate  (cytosol)

5. 1-deoxy-D-xylulose 5-phosphate synthase, EC 2.2.1.7
   Glyceraldehyde 3-phosphate + H+ + Pyruvate → CO2 + 1-deoxy-D-xylulose 5-phosphate  (cytosol)
   Genes: YP_430363.1

6. 1-deoxy-D-xylulose reductoisomerase, EC 1.1.1.267
   1-deoxy-D-xylulose 5-phosphate + H+ + NADPH → 2-C-methyl-D-erythritol 4-phosphate + NADP+  (cytosol)
   Genes: YP_429898.1

7. 2-C-methyl-D-erythritol 4-phosphate cytidylyltransferase, EC 2.7.7.60
   2-C-methyl-D-erythritol 4-phosphate + CTP + H+ → 4-(cytidine 5'-diphospho)-2-C-methyl-D-erythritol + Diphosphate  (cytosol)
   Genes: YP_431312.1

8. 4-(cytidine 5'-diphospho)-2-C-methyl-D-erythritol kinase, EC 2.7.1.148
   4-(cytidine 5'-diphospho)-2-C-methyl-D-erythritol + ATP → 2-phospho-4-(cytidine 5'-diphospho)-2-C-methyl-D-erythritol + ADP + H+  (cytosol)
   Genes: YP_428954.1

9. 2-C-methyl-D-erythritol 2,4-cyclodiphosphate synthase, EC 4.6.1.12
   2-phospho-4-(cytidine 5'-diphospho)-2-C-methyl-D-erythritol → 2-C-methyl-D-erythritol 2,4-cyclodiphosphate + CMP  (cytosol)
   Genes: YP_431311.1

10. Pyridoxine 5'-phosphate synthase
   1-deoxy-D-xylulose 5-phosphate + NAD+ + O-Phospho-4-hydroxy-L-threonine → CO2 + H+ + 2 H2O + NADH + Pyridoxine 5'-phosphate + Phosphate  (cytosol)
   Genes: YP_429588.1

11. Pyridoxine 5'-phosphate oxidase, EC 1.4.3.5
   O2 + Pyridoxine 5'-phosphate → Hydrogen peroxide + Pyridoxal 5'-phosphate  (cytosol)
   Genes: YP_431000.1

12. Alanine transaminase
   L-Alanine + Pyridoxal 5'-phosphate → Pyridoxamine 5'-phosphate + Pyruvate  (cytosol)

13. Pyridoxamine 5'-phosphate oxidase, EC 1.4.3.5
   H2O + O2 + Pyridoxamine 5'-phosphate → Hydrogen peroxide + Ammonium + Pyridoxal 5'-phosphate  (cytosol)
   Genes: YP_431000.1

14. Pyridoxal 5-phosphate phosphatase, EC 3.1.3.74
   H2O + Pyridoxal 5'-phosphate → Phosphate + Pyridoxal  (cytosol)
   Genes: YP_429135.1

15. Pyridoxal kinase, EC 2.7.1.35
   ATP + Pyridoxal → ADP + H+ + Pyridoxal 5'-phosphate  (cytosol)

16. Pyridoxine 5-phosphate phosphatase, EC 3.1.3.74
   H2O + Pyridoxine 5'-phosphate → Phosphate + Pyridoxine  (cytosol)
   Genes: YP_429135.1

17. Thiazole phosphate synthesis
   ATP + L-Cysteine + 1-deoxy-D-xylulose 5-phosphate + L-Tyrosine → 4-Methyl-5-(2-phosphoethyl)-thiazole + L-Alanine + AMP + CO2 + H+ + H2O + Diphosphate + 4-Hydroxy-benzyl alcohol  (cytosol)
   Genes: YP_430507.1 or YP_430578.1

18. Thiamine-phosphate diphosphorylase, EC 2.5.1.3
   2-Methyl-4-amino-5-hydroxymethylpyrimidine diphosphate + 4-Methyl-5-(2-phosphoethyl)-thiazole + H+ → Diphosphate + Thiamin monophosphate  (cytosol)
   Genes: YP_429727.1 or YP_430994.1

19. Thiamine-phosphate kinase, EC 2.7.4.16
   ATP + Thiamin monophosphate → ADP + Thiamine diphosphate  (cytosol)
   Genes: YP_430014.1

20. Acidphosphatase, EC 3.1.3.2
   2 H2O + Thiamine diphosphate → H+ + 2 Phosphate + Thiamin  (cytosol)

21. Thiazole phosphate synthesis
   ATP + Dehydroglycine + 1-deoxy-D-xylulose 5-phosphate + H+ + IscS with bound sulfur + NADPH → 4-Methyl-5-(2-phosphoethyl)-thiazole + AMP + CO2 + 2 H2O + IscS sulfur acceptor protein + NADP+ + Diphosphate  (cytosol)

22. ISC Cysteine desulfuration
   L-Cysteine + IscS sulfur acceptor protein → L-Alanine + IscS with bound sulfur  (cytosol)
   Genes: YP_430497.1

23. ISC [2Fe-2S] regeneration
   [2Fe-1S] desulfurated iron-sulfur cluster + IscS with bound sulfur + IscU scaffold protein → 4 H+ + IscS sulfur acceptor protein + IscU with bound [2Fe-2S] cluster  (cytosol)
   Genes: YP_430496.1 and YP_430497.1

24. ISC [2Fe-2S] Synthesis II
   FADH2 + 2 Fe2+ + 2 IscS with bound sulfur + IscU with bound [2Fe-2S] cluster → FAD + 6 H+ + 2 IscS sulfur acceptor protein + IscU with two bound [2Fe-2S] clusters  (cytosol)
   Genes: YP_430496.1 and YP_430497.1

25. ISC [4Fe-4S] Reduction
   FADH2 + 2 H+ + IscU with two bound [2Fe-2S] clusters → FAD + IscU with bound [4Fe-4S] cluster  (cytosol)
   Genes: YP_430496.1 or (YP_430496.1 and YP_430497.1)

26. ISC [4Fe-4S] Transfer
   4 H+ + IscU with bound [4Fe-4S] cluster → [4Fe-4S] iron-sulfur cluster + IscU scaffold protein  (cytosol)
   Genes: YP_430496.1 and YP_430497.1

27. Lipoate synthase
   [4Fe-4S] iron-sulfur cluster + 2 S-Adenosyl-L-methionine + H+ + NAD+ + Octanoate (protein bound) → [2Fe-2S] iron-sulfur cluster + 2 5'-Deoxyadenosine + 2 Fe2+ + Lipoate (protein bound) + 2 L-Methionine + NADH  (cytosol)
   Genes: YP_430606.1

28. Biotin synthase
   [2Fe-2S] iron-sulfur cluster + S-Adenosyl-L-methionine + Dethiobiotin → [2Fe-1S] desulfurated iron-sulfur cluster + Biotin + 5'-Deoxyadenosine + H+ + L-Methionine  (cytosol)

29. Biotin synthase, EC 2.8.1.6
   Dethiobiotin + 2 Sulfur ⇌ Biotin + Hydrogen sulfide  (cytosol)
   Genes: YP_430579.1

30. 5'-deoxyadenosine nuclosidase
   5'-Deoxyadenosine + H2O → 5'-deoxyribose + Adenine  (cytosol)

31. Ferrochelatase, EC 4.99.1.1
   Fe2+ + Protoporphyrin → 2 H+ + Protoheme  (cytosol)

32. Sirohydrochlorin ferrochelatase, EC 4.99.1.4
   Fe2+ + Sirohydrochlorin → 3 H+ + Siroheme  (cytosol)
   Genes: YP_430108.1

33. ISC [2Fe-2S] Transfer
   4 H+ + IscU with bound [2Fe-2S] cluster → [2Fe-2S] iron-sulfur cluster + IscU scaffold protein  (cytosol)
   Genes: YP_430496.1 and YP_430497.1

34. MoaD sulfuration (nadh, assumed)
   IscS with bound sulfur + MoaD Protein with bound AMP + NADH → AMP + IscS sulfur acceptor protein + MoaD Protein with thiocarboxylate + NAD+  (cytosol)

35. Molybdopterin synthase
   Cyclic pyranopterin monophosphate + Cu2+ + 2 MoaD Protein with thiocarboxylate → 5 H+ + 2 MoaD Protein with carboxylate + Molybdopterin  (cytosol)

36. Molybdopterin synthase sulfurylase
   ATP + H+ + MoaD Protein with carboxylate → MoaD Protein with bound AMP + Diphosphate  (cytosol)
   Genes: YP_430520.1

37. Molybdopterin adenylyltransferase, EC 2.7.7.75
   ATP + H+ + Molybdopterin → Adenylated molybdopterin + Diphosphate  (cytosol)
   Genes: YP_430967.1

38. Bis-molybdenum cofactor synthase
   Molybdenum cofactor + Adenylated molybdopterin → AMP + Bis-molybdenum cofactor + Cu2+  (cytosol)
   Genes: YP_430972.1

39. Bis-molybdopterin guanine dinucleotide synthase (single GDP)
   Bis-molybdenum cofactor + GTP + H+ → Bis-molybdopterin mono-guanine dinucleotide + Diphosphate  (cytosol)
   Genes: YP_430662.1 or YP_431006.1

40. Bis-molybdopterin guanine dinucleotide synthase
   Bis-molybdopterin mono-guanine dinucleotide + GTP + H+ → Bis-molybdopterin guanine dinucleotide + Diphosphate  (cytosol)
   Genes: YP_430662.1 or YP_431006.1

41. Molybdenum cofactor synthase
   2 H+ + Molybdate + Adenylated molybdopterin → AMP + Cu2+ + H2O + Molybdenum cofactor  (cytosol)
   Genes: YP_430972.1

42. 4-amino-2-methyl-5-phosphomethylpyrimidine synthetase
   5-amino-1-(5-phospho-D-ribosyl)imidazole + H2O + NAD+ → 4-Amino-2-methyl-5-phosphomethylpyrimidine + 2 Formate + 3 H+ + NADH  (cytosol)
   Genes: YP_430257.1

43. Phosphomethylpyrimidine kinase, EC 2.7.4.7
   4-Amino-2-methyl-5-phosphomethylpyrimidine + ATP → 2-Methyl-4-amino-5-hydroxymethylpyrimidine diphosphate + ADP  (cytosol)
   Genes: YP_429727.1

44. Aspartate 1-decarboxylase, EC 4.1.1.15
   L-Aspartate + H+ → Beta-Alanine + CO2  (cytosol)
   Genes: YP_429023.1

45. Pantothenate synthase, EC 6.3.2.1
   Beta-Alanine + ATP + (R)-Pantoate → AMP + H+ + (R)-Pantothenate + Diphosphate  (cytosol)
   Genes: YP_429022.1

46. Pantothenate kinase, EC 2.7.1.33
   ATP + (R)-Pantothenate → D-4'-Phosphopantothenate + ADP + H+  (cytosol)
   Genes: YP_429027.1

47. Cyclic pyranopterin monophosphate synthase, EC 4.1.99.18
   GTP + H2O → Cyclic pyranopterin monophosphate + Diphosphate  (cytosol)

48. 3,4-Dihydroxy-2-butanone-4-phosphate synthase, EC 4.1.99.12
   D-Ribulose 5-phosphate → 3,4-dihydroxy-2-butanone 4-phosphate + Formate + H+  (cytosol)
   Genes: YP_429777.1

49. Riboflavin synthase, EC 2.5.1.78
   4-(1-D-Ribitylamino)-5-aminouracil + 3,4-dihydroxy-2-butanone 4-phosphate → 6,7-Dimethyl-8-(1-D-ribityl)lumazine + 2 H2O + Phosphate  (cytosol)
   Genes: YP_429778.1 or (YP_429776.1 and YP_429778.1)

50. Riboflavin synthase, EC 2.5.1.9
   2 6,7-Dimethyl-8-(1-D-ribityl)lumazine → 4-(1-D-Ribitylamino)-5-aminouracil + Riboflavin  (cytosol)
   Genes: YP_429776.1 or (YP_429776.1 and YP_429778.1)

51. Riboflavin kinase, EC 2.7.1.26
   ATP + Riboflavin → ADP + FMN + H+  (cytosol)
   Genes: YP_429911.1

52. FMN adenylyltransferase, EC 2.7.7.2
   ATP + FMN + H+ → FAD + Diphosphate  (cytosol)
   Genes: YP_429911.1

53. FMN reductase, EC 1.5.1.42
   FMN + H+ + NADH → Reduced FMN + NAD+  (cytosol)
   Genes: YP_430895.1

54. Dihydroneopterin aldolase reversible, EC 4.1.2.25
   Dihydroneopterin ⇌ 6-hydroxymethyl dihydropterin + Glycolaldehyde  (cytosol)
   Genes: YP_431228.1

55. 6-hydroxymethyl-dihydropterin pyrophosphokinase, EC 2.7.6.3
   6-hydroxymethyl dihydropterin + ATP → 6-hydroxymethyl-dihydropterin pyrophosphate + AMP + H+  (cytosol)
   Genes: YP_429020.1

56. 1-hydroxy-2-methyl-2-(E)-butenyl 4-diphosphate reductase (dmpp), EC 1.17.1.2
   H+ + 1-hydroxy-2-methyl-2-(E)-butenyl 4-diphosphate + NADH → Dimethylallyl diphosphate + H2O + NAD+  (cytosol)
   Genes: YP_430185.1

57. Dimethylallyltranstransferase, EC 2.5.1.1
   Dimethylallyl diphosphate + Isopentenyl diphosphate → Geranyl diphosphate + Diphosphate  (cytosol)
   Genes: YP_429039.1 or YP_430365.1

58. Geranyltranstransferase, EC 2.5.1.10
   Geranyl diphosphate + Isopentenyl diphosphate → Farnesyl diphosphate + Diphosphate  (cytosol)
   Genes: YP_429039.1 or YP_430365.1

59. Octaprenyl pyrophosphate synthase, EC 2.5.1.90
   Farnesyl diphosphate + 5 Isopentenyl diphosphate → All-trans-Octaprenyl diphosphate + 5 Diphosphate  (cytosol)
   Genes: YP_429039.1

60. 1,4-dihydroxy-2-naphthoate octaprenyltransferase
   1,4-Dihydroxy-2-naphthoate + All-trans-Octaprenyl diphosphate → 2-Demethylmenaquinone 8 + CO2 + H+ + Diphosphate  (cytosol)

61. S-adenosylmethione:2-demethylmenaquinone methyltransferase
   2-Demethylmenaquinone 8 + S-Adenosyl-L-methionine → S-Adenosyl-L-homocysteine + H+ + Menaquinone 8  (cytosol)
   Genes: YP_430297.1

62. Hydroxybenzoate octaprenyltransferase, EC 2.5.1.39
   4-Hydroxybenzoate + All-trans-Octaprenyl diphosphate → 3-Octaprenyl-4-hydroxybenzoate + Diphosphate  (cytosol)

63. Octaprenyl-hydroxybenzoate decarboxylase, EC 4.1.1.98
   3-Octaprenyl-4-hydroxybenzoate + H+ → 2-Octaprenylphenol + CO2  (cytosol)
   Genes: YP_428977.1

64. 2-Octaprenylphenol hydroxylase
   2-Octaprenylphenol + 0.5 O2 → 2-Octaprenyl-6-hydroxyphenol  (cytosol)
   Genes: YP_429111.1

65. Undecaprenyl diphosphate synthase, EC 2.5.1, 2.5.1.31, 2.5.1.
   Farnesyl diphosphate + 8 Isopentenyl diphosphate → 8 Diphosphate + Undecaprenyl diphosphate  (cytosol)
   Genes: YP_429895.1

66. Isopentenyl-diphosphate D-isomerase, EC 5.3.3.2
   Isopentenyl diphosphate ⇌ Dimethylallyl diphosphate  (cytosol)
   Genes: YP_430184.1

67. Erythrose 4-phosphate dehydrogenase, EC 1.2.1.72
   D-Erythrose 4-phosphate + H2O + NAD+ ⇌ 4-Phospho-D-erythronate + 2 H+ + NADH  (cytosol)
   Genes: YP_429140.1

68. Erythronate 4-phosphate (4per) dehydrogenase, EC 1.1.1.290
   4-Phospho-D-erythronate + NAD+ ⇌ H+ + NADH + 2-Oxo-3-hydroxy-4-phosphobutanoate  (cytosol)

69. O-Phospho-4-hydroxy-L-threonine:2-oxoglutarate aminotransferase, EC 2.6.1.52
   L-Glutamate + 2-Oxo-3-hydroxy-4-phosphobutanoate ⇌ 2-Oxoglutarate + O-Phospho-4-hydroxy-L-threonine  (cytosol)

70. Glutathione oxidoreductase, EC 1.8.1.7
   Oxidized glutathione + H+ + NADPH ⇌ 2 Reduced glutathione + NADP+  (cytosol)

71. GTP cyclohydrolase I, EC 3.5.4.16
   GTP + H2O → 2-Amino-4-hydroxy-6-(erythro-1,2,3-trihydroxypropyl)dihydropteridine triphosphate + Formate + H+  (cytosol)
   Genes: YP_429285.1

72. GTP cyclohydrolase II (25drapp), EC 3.5.4.25
   GTP + 3 H2O → 2,5-Diamino-6-(ribosylamino)-4-(3H)-pyrimidinone 5'-phosphate + Formate + 2 H+ + Diphosphate  (cytosol)
   Genes: YP_429777.1

73. Diaminohydroxyphosphoribosylaminopryrimidine deaminase (25drapp), EC 3.5.4.26
   2,5-Diamino-6-(ribosylamino)-4-(3H)-pyrimidinone 5'-phosphate + H+ + H2O → 5-Amino-6-(5'-phosphoribosylamino)uracil + Ammonium  (cytosol)
   Genes: YP_429775.1

74. 5-amino-6-(5-phosphoribosylamino)uracil reductase, EC 1.1.1.193
   5-Amino-6-(5'-phosphoribosylamino)uracil + H+ + NADPH → 5-Amino-6-(5'-phosphoribitylamino)uracil + NADP+  (cytosol)
   Genes: YP_429775.1

75. Pyrimidine phosphatase, EC 3.1.3.-
   5-Amino-6-(5'-phosphoribitylamino)uracil + H2O → 4-(1-D-Ribitylamino)-5-aminouracil + Phosphate  (cytosol)

76. GTP diphosphokinase, EC 2.7.6.5
   ATP + GTP → AMP + Guanosine 3'-diphosphate 5'-triphosphate + H+  (cytosol)
   Genes: YP_430525.1

77. Guanosine 3'-diphosphate 5'-triphosphate 3'-diphosphatase, EC 3.1.7.2
   Guanosine 3'-diphosphate 5'-triphosphate + H2O → GTP + Diphosphate  (cytosol)

78. Hydroxyethylthiazole kinase, EC 2.7.1.50
   4-Methyl-5-(2-hydroxyethyl)-thiazole + ATP → 4-Methyl-5-(2-phosphoethyl)-thiazole + ADP + H+  (cytosol)
   Genes: YP_430856.1

79. Hydroxymethylpyrimidine kinase (ATP), EC 2.7.1.49
   4-Amino-5-hydroxymethyl-2-methylpyrimidine + ATP → 4-Amino-2-methyl-5-phosphomethylpyrimidine + ADP + H+  (cytosol)
   Genes: YP_429727.1

80. 1-hydroxy-2-methyl-2-(E)-butenyl 4-diphosphate reductase (ipdp), EC 1.17.1.2
   H+ + 1-hydroxy-2-methyl-2-(E)-butenyl 4-diphosphate + NADH → H2O + Isopentenyl diphosphate + NAD+  (cytosol)
   Genes: YP_430185.1

81. 3-methyl-2-oxobutanoate hydroxymethyltransferase, EC 2.1.2.11
   3-Methyl-2-oxobutanoate + H2O + 5,10-Methylenetetrahydrofolate → 2-Dehydropantoate + 5,6,7,8-Tetrahydrofolate  (cytosol)
   Genes: YP_429003.1

82. 2-dehydropantoate 2-reductase, EC 1.1.1.169
   2-Dehydropantoate + H+ + NADPH → NADP+ + (R)-Pantoate  (cytosol)
   Genes: YP_430206.1

83. NAD diphosphatase, EC 3.6.1.9
   H2O + NAD+ → AMP + 2 H+ + NMN  (cytosol)
   Genes: YP_430852.1

84. NAD kinase, EC 2.7.1.23
   ATP + NAD+ → ADP + H+ + NADP+  (cytosol)
   Genes: YP_430361.1

85. NAD nucleosidase, EC 3.5.1.-
   H2O + NAD+ → ADPribose + H+ + Nicotinamide  (cytosol)

86. Nicotinamidase, EC 3.5.1.19
   H2O + Nicotinamide → Nicotinate + Ammonium  (cytosol)
   Genes: YP_429126.1

87. NAD synthase (nh3), EC 6.3.1.5
   ATP + Deamino-NAD+ + Ammonium → AMP + H+ + NAD+ + Diphosphate  (cytosol)
   Genes: YP_429426.1

88. Octanoate non-lipoylated apo domain ligase
   ATP + H+ + Octanoate (n-C8:0) → AMP + Octanoate (protein bound) + Diphosphate  (cytosol)
   Genes: YP_429317.1

89. Phosphopantothenoylcysteine decarboxylase, EC 4.1.1.36
   N-((R)-4-Phosphopantothenoyl)-L-cysteine + H+ → CO2 + Pantetheine 4'-phosphate  (cytosol)
   Genes: YP_429753.1

90. Pantetheine-phosphate adenylyltransferase, EC 2.7.7.3
   ATP + H+ + Pantetheine 4'-phosphate → Dephospho-CoA + Diphosphate  (cytosol)
   Genes: YP_430714.1

91. Dephospho-CoA kinase, EC 2.7.1.24
   ATP + Dephospho-CoA → ADP + CoA + H+  (cytosol)
   Genes: YP_430681.1

92. Protoporphyrinogen oxidase (aerobic), EC 1.3.3.4
   1.5 O2 + Protoporphyrinogen IX → 3 H2O + Protoporphyrin  (cytosol)
   Genes: YP_431221.1

93. Tyrosine lyase, EC 4.1.99.19
   S-Adenosyl-L-methionine + NADPH + L-Tyrosine → P-Cresol + 5'-Deoxyadenosine + Dehydroglycine + H+ + L-Methionine + NADP+  (cytosol)
   Genes: YP_430508.1

94. Glutamate-1-semialdehyde aminotransferase, EC 5.4.3.8
   L-Glutamate 1-semialdehyde ⇌ 5-Amino-4-oxopentanoate  (cytosol)
   Genes: YP_430101.1

95. Porphobilinogen synthase, EC 4.2.1.24
   2 5-Amino-4-oxopentanoate → H+ + 2 H2O + Porphobilinogen  (cytosol)
   Genes: YP_430103.1

96. Hydroxymethylbilane synthase, EC 4.3.1.8
   H2O + 4 Porphobilinogen → Hydroxymethylbilane + 4 Ammonium  (cytosol)
   Genes: YP_430106.1

97. Uroporphyrinogen-III synthase, EC 4.2.1.75
   Hydroxymethylbilane → H2O + Uroporphyrinogen III  (cytosol)
   Genes: YP_430105.1

98. Uroporphyrinogen methyltransferase, EC 2.1.1.107
   2 S-Adenosyl-L-methionine + Uroporphyrinogen III → 2 S-Adenosyl-L-homocysteine + Dihydrosirohydrochlorin + H+  (cytosol)
   Genes: YP_430105.1

99. Sirohydrochlorin dehydrogenase (NAD), EC 1.3.1.76
   Dihydrosirohydrochlorin + NAD+ → H+ + NADH + Sirohydrochlorin  (cytosol)
   Genes: YP_430108.1

100. Uroporphyrinogen decarboxylase (uroporphyrinogen III), EC 4.1.1.37
   4 H+ + Uroporphyrinogen III → 4 CO2 + Coproporphyrinogen III  (cytosol)
   Genes: YP_431173.1

101. Glutamyl-tRNA reductase, EC 1.2.1.70
   L-Glutamyl-tRNA(Glu) + H+ + NADPH → L-Glutamate 1-semialdehyde + NADP+ + TRNA (Glu)  (cytosol)
   Genes: YP_430107.1

102. Glutamyl-tRNA synthetase, EC 6.1.1.24
   ATP + L-Glutamate + TRNA (Glu) → AMP + L-Glutamyl-tRNA(Glu) + Diphosphate  (cytosol)
   Genes: YP_429989.1